Organism: Mus musculus (translated from human by orthology)
Evidence: text mining, prediction, high-throughput screens or automatic expansion of pathway diagrams; not curated as such by hand

Text-mined or predicted regulation:
- Transcription factors without a cited paper, each regulates transcription of [this gene product]: Cebpa, Ctcf, E2f1, Egr1, Ets1, Foxa1, Gata2, Gata3, Hnf4a, Sox2, Spi1, Stat1, Tfap2c, Tp53 [PAZAR, DoRothEA confidence D]; Hnf1b, Klf6 [ReMap, DoRothEA confidence D]; Runx1 [ARACNe-GTEx, PAZAR, DoRothEA confidence D]

Target: Arsj
Identifier: Q8BM89
Protein name: Arylsulfatase J